L-arginine biosynthesis in Motilibacter peucedani

Class: Amino-acid biosynthesis. Proteins placed by automatic annotation (unreviewed entries).

Sub-pathway: N(2)-acetyl-L-ornithine from L-glutamate
Step 1 of 4: amino-acid N-acetyltransferase (EC 2.3.1.1); glutamate N-acetyltransferase (EC 2.3.1.35). Genes: argJ (CLV35_1532, A0A420XSJ0)
  L-glutamate + acetyl-CoA = N-acetyl-L-glutamate + CoA + H(+) [RHEA:24292]
  N(2)-acetyl-L-ornithine + L-glutamate = N-acetyl-L-glutamate + L-ornithine [RHEA:15349]
Step 2 of 4: acetylglutamate kinase (EC 2.7.2.8). Genes: argB (CLV35_1533, A0A420XSF6)
  N-acetyl-L-glutamate + ATP = N-acetyl-L-glutamyl 5-phosphate + ADP [RHEA:14629]
Step 3 of 4: N-acetyl-gamma-glutamyl-phosphate reductase (EC 1.2.1.38). Genes: argC (CLV35_1531, A0A420XSI4)
  N-acetyl-L-glutamate 5-semialdehyde + phosphate + NADP(+) = N-acetyl-L-glutamyl 5-phosphate + NADPH + H(+) [RHEA:21588]
Step 4 of 4: acetylornithine transaminase (EC 2.6.1.11). Genes: argD (CLV35_1534, A0A420XSI6)
  N(2)-acetyl-L-ornithine + 2-oxoglutarate = N-acetyl-L-glutamate 5-semialdehyde + L-glutamate [RHEA:18049]

Sub-pathway: carbamoyl phosphate from bicarbonate
Step 1 of 1: carbamoyl-phosphate synthase (glutamine-hydrolyzing) (EC 6.3.5.5). Genes: carA (CLV35_1474, A0A420XSC1)
  hydrogencarbonate + L-glutamine + 2 ATP + H2O = carbamoyl phosphate + L-glutamate + 2 ADP + phosphate + 2 H(+) [RHEA:18633]
  L-glutamine + H2O = L-glutamate + NH4(+) [RHEA:15889]
Step 1 of 1: carbamoyl-phosphate synthase (glutamine-hydrolyzing) (EC 6.3.5.5); carbamoyl-phosphate synthase (ammonia) (EC 6.3.4.16). Genes: carB (CLV35_1475, A0A420XSJ6)
  hydrogencarbonate + L-glutamine + 2 ATP + H2O = carbamoyl phosphate + L-glutamate + 2 ADP + phosphate + 2 H(+) [RHEA:18633]
  hydrogencarbonate + NH4(+) + 2 ATP = carbamoyl phosphate + 2 ADP + phosphate + 2 H(+) [RHEA:18029]

Sub-pathway: L-arginine from L-ornithine and carbamoyl phosphate
Step 2 of 3: argininosuccinate synthase (EC 6.3.4.5). Genes: argG (CLV35_1537, A0A420XSW9)
  L-citrulline + L-aspartate + ATP = 2-(N(omega)-L-arginino)succinate + AMP + diphosphate + H(+) [RHEA:10932]
Step 3 of 3: argininosuccinate lyase (EC 4.3.2.1). Genes: argH (CLV35_1538, A0A420XSN5)
  2-(N(omega)-L-arginino)succinate = fumarate + L-arginine [RHEA:24020]

Not placed at a step:
Other members. Genes: argR (CLV35_1536, A0A420XSI1)
